Sedoheptulose Bisphosphate Bypass (SMP0645993)

Organism: Parasutterella excrementihominis YIT 11859
Category: Metabolite Pathway / Metabolic
Propagated by homology from SMP0002110

Proteins:
Aldolase; Pyruvate dehydrogenase

Genes in the diagram:
HMPREF9439_02098, HMPREF9439_00374, HMPREF9439_00734

Compounds and other labels in the diagram:
Adenosine diphosphate; Adenosine triphosphate; D-Erythrose 4-phosphate; D-Sedoheptulose 7-phosphate; Glycerone phosphate; Hydrogen Ion; Phosphate; Protein; Sedoheptulose 1,7-bisphosphate

Summary:
Sedoheptulose bisphospate bypass pathway demonstrates a series of reaction that form D-Erythrose 4-phosphate for pentose phosphate pathway and glycerone phosphate for glycolysis and pyruvate dehydrogenase pathway. D-Sedoheptulose 7-phosphate is obtained from pentose phosphate pathway, which later converted to sedoheptulose 1,7-bisphosphate via 6-phosphofructokinase-1. Fructose-bisphosphate aldolase class 2 catalyzes sedoheptulose 1,7-bisphosphate to form D-Erythrose 4-phosphate and pyruvate dehydrogenase.